Organism: Salmonella enterica subsp. enterica serovar Typhimurium str. 14028S. Proteins placed by automatic annotation (unreviewed entries).

Sub-pathway: 5-phospho-alpha-D-ribose 1-diphosphate from D-ribose 5-phosphate (route I)
Step 1 of 1: ribose-phosphate diphosphokinase (EC 2.7.6.1). Genes: prsA (STM14_2153, A0A0F6B278)
  D-ribose 5-phosphate + ATP = 5-phospho-alpha-D-ribose 1-diphosphate + AMP + H(+) [RHEA:15609]

Not placed at a step:
Member: phosphopentomutase (EC 5.4.2.7). Genes: deoB (STM14_5489, A0A0F6BBB4)
  alpha-D-ribose 1-phosphate = D-ribose 5-phosphate [RHEA:18793]
  2-deoxy-alpha-D-ribose 1-phosphate = 2-deoxy-D-ribose 5-phosphate [RHEA:27658]

Pathway: 5-phospho-alpha-D-ribose 1-diphosphate biosynthesis (metabolic intermediate biosynthesis) in Salmonella enterica subsp. enterica serovar Typhimurium str. 14028S.
